Glyoxylate and dicarboxylate metabolism - Streptomyces coralus
KEGG pathway scoa00630
Organism: Streptomyces coralus (Prokaryotes > Bacteria > Actinomycetota > Streptomyces)
Projected from a reference pathway through KEGG orthologs, so not all of it need apply to this organism.
Class: Metabolism > Carbohydrate metabolism

## Propanoyl-CoA metabolism, propanoyl-CoA => succinyl-CoA (module M00741, complete in this genome)
1. Propanoyl-CoA => (S)-Methylmalonyl-CoA. ATP + Propanoyl-CoA + HCO3- <=> ADP + Orthophosphate + (S)-Methylmalonyl-CoA (R01859, EC 6.4.1.3). Catalysed by acetyl-CoA/propionyl-CoA/long-chain acyl-CoA carboxylase, biotin carboxylase, biotin carboxyl carrier protein: QU709_15135; propionyl-CoA/long-chain acyl-CoA carboxylase carboxyl transferase subunit: QU709_15110; acyl-CoA carboxylase epsilon subunit: QU709_15115.
2. (S)-Methylmalonyl-CoA => (R)-Methylmalonyl-CoA. (R)-Methylmalonyl-CoA <=> (S)-Methylmalonyl-CoA (R02765, EC 5.1.99.1). Catalysed by methylmalonyl-CoA/ethylmalonyl-CoA epimerase: mce (QU709_12605).
3. (R)-Methylmalonyl-CoA <=> Succinyl-CoA (R00833, EC 5.4.99.2). Catalysed by methylmalonyl-CoA mutase, N-terminal domain: QU709_15405, QU709_44605; methylmalonyl-CoA mutase, C-terminal domain: QU709_44610.

## Glyoxylate cycle (module M00012, partly present)
1. Acetyl-CoA + Oxaloacetate <=> Citrate. Citrate + CoA <=> Acetyl-CoA + H2O + Oxaloacetate (R00351, EC 2.3.3.1). Catalysed by citrate synthase: QU709_10180, QU709_10185, QU709_23815, QU709_27480, QU709_38975.
2. Citrate <=> cis-Aconitate. Citrate <=> cis-Aconitate + H2O (R01325, EC 4.2.1.3). Catalysed by aconitate hydratase A / 2-methylisocitrate dehydratase: acnA (QU709_09520).
3. cis-Aconitate <=> Isocitrate. Isocitrate <=> cis-Aconitate + H2O (R01900, EC 4.2.1.3). Catalysed by aconitate hydratase A / 2-methylisocitrate dehydratase: acnA.
4. Isocitrate => Glyoxylate. Reaction R00479. No gene is listed for this step.
5. Acetyl-CoA + Glyoxylate <=> (S)-Malate. (S)-Malate + CoA <=> Acetyl-CoA + H2O + Glyoxylate (R00472, EC 2.3.3.9). Catalysed by malate synthase: aceB (QU709_07560).
6. (S)-Malate <=> Oxaloacetate. (S)-Malate + NAD+ <=> Oxaloacetate + NADH + H+ (R00342, EC 1.1.1.37). Catalysed by malate dehydrogenase: QU709_15770.

## Further reactions
* Acetyl-CoA => Acetoacetyl-CoA. 2 Acetyl-CoA <=> CoA + Acetoacetyl-CoA (R00238, EC 2.3.1.9). Catalysed by acetyl-CoA C-acetyltransferase: QU709_04855, QU709_12600, QU709_25455, QU709_42810, QU709_44670.
* (2S)-Ethylmalonyl-CoA <=> (2R)-Ethylmalonyl-CoA (R09979, EC 5.1.99.1). Catalysed by methylmalonyl-CoA/ethylmalonyl-CoA epimerase: mce.
* (2R)-Ethylmalonyl-CoA <=> (2S)-Methylsuccinyl-CoA (R09292, EC 5.4.99.63). Catalysed by ethylmalonyl-CoA mutase: QU709_07145.
* 2-Phosphoglycolate => Glycolate. 2-Phosphoglycolate + H2O <=> Glycolate + Orthophosphate (R01334, EC 3.1.3.18). Catalysed by phosphoglycolate phosphatase: QU709_09975, QU709_23490.
* Glycolate + Oxygen <=> Glyoxylate + Hydrogen peroxide (R00475, EC 1.1.3.15). Catalysed by glycolate dehydrogenase FAD-linked subunit: QU709_26430, QU709_41595.
* Hydrogen peroxide => Oxygen. 2 Hydrogen peroxide <=> Oxygen + 2 H2O (R00009, EC 1.11.1.6). Catalysed by catalase: QU709_06890.
* Glycine => L-Serine. 5,10-Methylenetetrahydrofolate + Glycine + H2O <=> Tetrahydrofolate + L-Serine (R00945, EC 2.1.2.1). Catalysed by glycine hydroxymethyltransferase: glyA (QU709_12030), glyA (QU709_12775), QU709_15670.
* Glycine => Ammonia. Glycine + Tetrahydrofolate + NAD+ <=> 5,10-Methylenetetrahydrofolate + Ammonia + CO2 + NADH + H+ (R01221, EC 1.4.1.27). Catalysed by glycine cleavage system P protein (glycine dehydrogenase): gcvP (QU709_36890); dihydrolipoyl dehydrogenase: lpdA (QU709_03200), lpdA (QU709_31855), lpdA (QU709_42595); glycine cleavage system T protein (aminomethyltransferase): QU709_02870, gcvT (QU709_12020); glycine cleavage system H protein: gcvH (QU709_12025).
* L-Glutamate => L-threo-3-Methylaspartate. L-threo-3-Methylaspartate <=> L-Glutamate (R00262, EC 5.4.99.1). Catalysed by methylaspartate mutase sigma subunit: QU709_19930; methylaspartate mutase epsilon subunit: QU709_19935.
* Glyoxylate => 2-Hydroxy-3-oxopropanoate. 2 Glyoxylate <=> 2-Hydroxy-3-oxopropanoate + CO2 (R00013, EC 4.1.1.47). Catalysed by tartronate-semialdehyde synthase: gcl (QU709_07700).
* Formate <=> CO2. Formate + NAD+ <=> H+ + CO2 + NADH (R00519, EC 1.17.1.9). Catalysed by formate dehydrogenase subunit gamma: QU709_35045, QU709_40620.
* Formyl-CoA => Oxalyl-CoA + Formate. Formyl-CoA + Oxalate <=> Formate + Oxalyl-CoA (R07290, EC 2.8.3.16). Catalysed by formyl-CoA transferase: frc (QU709_06185).
* 2-Oxoglutarate + Glyoxylate => 2-Hydroxy-3-oxoadipate. 2-Hydroxy-3-oxoadipate + CO2 <=> 2-Oxoglutarate + Glyoxylate (R00474, EC 2.2.1.5). Catalysed by multifunctional 2-oxoglutarate metabolism enzyme: QU709_13055.
* Glycolate => Glyoxylate. Glycolate + Acceptor <=> Glyoxylate + Reduced acceptor (R00476, EC 1.1.99.14). Catalysed by glycolate dehydrogenase FAD-linked subunit: QU709_26430, QU709_41595.
* L-Glutamate => L-Glutamine. ATP + L-Glutamate + Ammonia <=> ADP + Orthophosphate + L-Glutamine (R00253, EC 6.3.1.2). Catalysed by glutamine synthetase: QU709_02970, QU709_04335, QU709_29600, QU709_31555, glnII (QU709_31695), glnA (QU709_31755), QU709_35560, QU709_38430.
* Hydroxypyruvate <=> 2-Hydroxy-3-oxopropanoate (R01394, EC 5.3.1.22). Catalysed by hydroxypyruvate isomerase: QU709_07680, QU709_42365.
* D-Glycerate <=> 2-Hydroxy-3-oxopropanoate. D-Glycerate + NAD+ <=> 2-Hydroxy-3-oxopropanoate + NADH + H+ (R01745, EC 1.1.1.60). Catalysed by 2-hydroxy-3-oxopropionate reductase: QU709_07685.
* D-Glycerate <=> 2-Hydroxy-3-oxopropanoate. D-Glycerate + NADP+ <=> 2-Hydroxy-3-oxopropanoate + NADPH + H+ (R01747, EC 1.1.1.60). Catalysed by 2-hydroxy-3-oxopropionate reductase: QU709_07685.
* D-Glycerate => 2-Phospho-D-glycerate. D-Glycerate + ATP <=> 2-Phospho-D-glycerate + ADP (R08572, EC 2.7.1.165). Catalysed by glycerate 2-kinase: QU709_07215, QU709_32050.
* Acetate => Acetyl-CoA. ATP + Acetate + CoA <=> AMP + Diphosphate + Acetyl-CoA (R00235, EC 6.2.1.1). Catalysed by acetyl-CoA synthetase: QU709_03135, QU709_03760, QU709_07720, acs (QU709_18640).
* 4-Hydroxy-2-oxoglutarate <=> Pyruvate + Glyoxylate (R00470, EC 4.1.3.42). Catalysed by 2-dehydro-3-deoxyphosphogluconate aldolase / (4S)-4-hydroxy-2-oxoglutarate aldolase: QU709_31095.
* N-Formylderivatives => Formate. 10-Formyltetrahydrofolate + H2O <=> Formate + Tetrahydrofolate (R00944, EC 3.5.1.10). Catalysed by formyltetrahydrofolate deformylase: purU (QU709_02875), purU (QU709_23890), purU (QU709_39025).
* meso-Tartaric acid <=> 2-Hydroxy-3-oxosuccinate. meso-Tartaric acid + NAD+ <=> 2-Hydroxy-3-oxosuccinate + NADH + H+ (R02545, EC 1.1.1.93). Catalysed by tartrate dehydrogenase/decarboxylase / D-malate dehydrogenase: QU709_42230.
* (R,R)-Tartaric acid <=> 2-Hydroxy-3-oxosuccinate. (R,R)-Tartaric acid + NAD+ <=> 2-Hydroxy-3-oxosuccinate + NADH + H+ (R06180, EC 1.1.1.93). Catalysed by tartrate dehydrogenase/decarboxylase / D-malate dehydrogenase: QU709_42230.

## Modules complete in this genome
* Propanoyl-CoA metabolism, propanoyl-CoA => succinyl-CoA (M00741)
* Glycine cleavage system (M00621)
